# Carotenoid biosynthesis - Rugositalea oryzae
KEGG pathway rhz00906
Organism: Rugositalea oryzae (Prokaryotes > Bacteria > Alphaproteobacteria > Rugositalea)
Projected from a reference pathway through KEGG orthologs, so not all of it need apply to this organism.
Class: Metabolism > Metabolism of terpenoids and polyketides

## Reactions
- Geranylgeranyl diphosphate => Prephytoene diphosphate. 2 Geranylgeranyl diphosphate <=> Diphosphate + Prephytoene diphosphate (R02065, EC 2.5.1.32). Catalysed by 15-cis-phytoene synthase: RHPLAN_34470.
- Prephytoene diphosphate => 15-cis-Phytoene. Prephytoene diphosphate <=> Diphosphate + 15-cis-Phytoene (R04218, EC 2.5.1.32). Catalysed by 15-cis-phytoene synthase: RHPLAN_34470.
- Prephytoene diphosphate => 15-cis-Phytoene. Prephytoene diphosphate <=> all-trans-Phytoene + Diphosphate (R07270, EC 2.5.1.32). Catalysed by 15-cis-phytoene synthase: RHPLAN_34470.
